Escherichia coli SMN197SH3

Carbohydrate-active enzymes of this genome, by CAZy family (locus or protein name [GenBank protein]).
Taxonomy ID: 562
Lineage: cellular organisms; Bacteria; Pseudomonadati; Pseudomonadota; Gammaproteobacteria; Enterobacterales; Enterobacteriaceae; Escherichia
Glycoside Hydrolases (GH) in 55 proteins; GlycosylTransferases (GT) in 40 proteins; Carbohydrate Esterases (CE) in 4 proteins; Carbohydrate-Binding Modules (CBM) in 8 proteins

GH1 (3): CRT55_29470 [AUL87633.1]; CRT55_05465 [AUL83594.1]; CRT55_06410 [AUL87696.1]
GH2 (3): CRT55_04485 [AUL83427.1]; CRT55_23140 (LacZ) [AUL86574.1]; CRT55_13965 [AUL85047.1]
GH3 (2): CRT55_10235 [AUL84420.1]; CRT55_18270 [AUL85759.1]
GH4 (2): CRT55_26995 [AUL87218.1]; CRT55_13330 [AUL84931.1]
GH8 (1): CRT55_02060 [AUL82992.1]
GH13 (4): CRT55_26015 (TreC) [AUL87049.1]; CRT55_01785 [AUL82950.1]; CRT55_12300 [AUL84750.1]; CRT55_16345 [AUL85442.1]
GH23 (4): CRT55_07405 [AUL83929.1]; CRT55_16980 [AUL85552.1]; CRT55_24835 [AUL86854.1]; CRT55_05080 [AUL83530.1]
GH23+CBM50+CBM50 (1): CRT55_23680 [AUL86652.1]
GH24 (14): CRT55_19040 [AUL85890.1]; CRT55_12040 [AUL84705.1]; CRT55_08865 [AUL84181.1]; CRT55_14430 [AUL85126.1]; CRT55_18015 [AUL85717.1]; CRT55_06945 [AUL87699.1]; CRT55_17605 [AUL85650.1]; CRT55_11890 [AUL84678.1]; CRT55_10970 [AUL84537.1]; CRT55_15990 [AUL85379.1]; CRT55_15595 [AUL85311.1]; CRT55_10465 [AUL84459.1]; CRT55_25525 [AUL86978.1]; CRT55_27475 [AUL87294.1]
GH25 (1): CRT55_10770 [AUL84504.1]
GH31 (2): CRT55_28645 [AUL87494.1]; CRT55_01200 [AUL82850.1]
GH32 (1): CRT55_08370 [AUL84101.1]
GH37 (2): CRT55_16960 (TreA) [AUL85548.1]; CRT55_02135 (TreF) [AUL83004.1]
GH65 (1): CRT55_16310 [AUL85435.1]
GH73 (2): CRT55_01790 [AUL82951.1]; CRT55_18400 (FlgJ) [AUL85785.1]
GH77 (1): CRT55_02710 [AUL83108.1]
GH102 (1): CRT55_05855 [AUL83660.1]
GH103 (1): CRT55_06485 [AUL83771.1]
GH104 (1): CRT55_17330 [AUL85609.1]
GH186 (2): CRT55_18560 (MdoG) [AUL87801.1]; CRT55_14715 (MdoD) [AUL85170.1]
GHnc (3): CRT55_00170 [AUL82684.1]; CRT55_26815 [AUL87872.1]; CRT55_18320 [AUL85769.1]
GT1 (1): CRT55_19915 [AUL86030.1]
GT2 (5): CRT55_11165 [AUL84568.1]; CRT55_11145 [AUL84564.1]; CRT55_09590 [AUL84312.1]; CRT55_11270 [AUL84588.1]; CRT55_18555 [AUL85814.1]
GT4 (7): CRT55_11220 (WcaL) [AUL84579.1]; CRT55_11275 [AUL84589.1]; CRT55_01435 [AUL82890.1]; CRT55_01460 [AUL82895.1]; CRT55_11190 (WcaI) [AUL84573.1]; CRT55_00485 [AUL82736.1]; CRT55_11295 [AUL84592.1]
GT5 (1): CRT55_02625 [AUL83095.1]
GT8 (2): CRT55_01455 [AUL82894.1]; CRT55_01445 [AUL82892.1]
GT9 (3): CRT55_01475 [AUL82898.1]; CRT55_01430 [AUL82889.1]; CRT55_01470 [AUL82897.1]
GT19 (1): CRT55_23825 [AUL86672.1]
GT20 (1): CRT55_12465 [AUL84776.1]
GT26 (1): CRT55_29075 [AUL87566.1]
GT28 (1): CRT55_24315 (MurG) [AUL86763.1]
GT30 (1): CRT55_01425 [AUL82888.1]
GT35 (2): CRT55_02705 [AUL83107.1]; CRT55_02630 [AUL83096.1]
GT44 (1): CRT55_00750 [AUL82772.1]
GT51 (4): CRT55_03765 [AUL83299.1]; CRT55_23995 (MrcB) [AUL86704.1]; CRT55_02830 [AUL83131.1]; CRT55_07605 [AUL83966.1]
GT56 (1): CRT55_29085 [AUL87568.1]
GT83 (1): CRT55_09575 [AUL84310.1]
GT119 (2): CRT55_24320 [AUL86764.1]; CRT55_21720 [AUL86323.1]
GT120 (1): CRT55_29080 [AUL87567.1]
GT121 (1): CRT55_01465 [AUL82896.1]
GT126 (1): CRT55_11265 [AUL84587.1]
GTnc (2): CRT55_11155 (WcaC) [AUL84566.1]; CRT55_26655 [AUL87159.1]
CE8 (1): CRT55_21005 [AUL86211.1]
CE9 (2): CRT55_04140 (NagA) [AUL87678.1]; CRT55_21515 [AUL86294.1]
CE11 (1): CRT55_24285 (LpxC) [AUL86757.1]
CBM34+GH13 (1): CRT55_22840 [AUL86523.1]
CBM48+GH13 (2): CRT55_02615 [AUL83093.1]; CRT55_02610 [AUL83092.1]
CBM50 (4): CRT55_05645 [AUL83626.1]; CRT55_06235 [AUL83729.1]; CRT55_12665 [AUL84810.1]; CRT55_06660 [AUL83800.1]